Organism: Amantichitinum ursilacus. Proteins placed by automatic annotation (unreviewed entries).

Member: aldose 1-epimerase (EC 5.1.3.3). Genes: galM_1 (WG78_13985, A0A0N0XJH4)
  alpha-D-glucose = beta-D-glucose [RHEA:10264]

Pathway: hexose metabolism (carbohydrate metabolism) in Amantichitinum ursilacus.
